Organism: Thermomonospora curvata DSM 43183. Proteins placed by automatic annotation (unreviewed entries).

Sub-pathway: NH(3) and pyruvate from L-alanine
Step 1 of 1: alanine dehydrogenase (EC 1.4.1.1). Genes: Tcur_3131 (D1A935)
  L-alanine + NAD(+) + H2O = pyruvate + NH4(+) + NADH + H(+) [RHEA:18405]

Pathway: L-alanine degradation via dehydrogenase pathway (amino-acid degradation) in Thermomonospora curvata DSM 43183.
